KBase model GCF_001412615.1: Pyrimidine metabolism
Organism: Pyrodictium delaneyi
28 reactions and 19 genes.
The model file names no subsystems; reactions are grouped by the subsystem or pathway that their identifiers have in BiGG, VMH, KEGG or MetaCyc, so a group may be only a fragment of its pathway.

reaction | equation | compartment | EC | gene rule | PMID
ATP:CMP phosphotransferase | ATP + CMP + H+ <=> ADP + CDP | cytosol | 2.7.4.14, 2.7.4.25 | cmk [Pyrde_RS05070] | -
ATP:CDP phosphotransferase | ATP + CDP <=> ADP + CTP | cytosol | 2.7.4.6 | ndk [Pyrde_RS10150] | -
2'-Deoxyuridine 5'-triphosphate:oxydized-thioredoxin 2'-oxidoreductase | CTP + trdrd => H2O + dCTP + trdox | cytosol | 1.17.4.2 | Pyrde_RS03770 | -
ATP:dCDP phosphotransferase | ATP + dCDP <=> ADP + dCTP | cytosol | 2.7.4.6 | ndk [Pyrde_RS10150] | -
dCTP aminohydrolase | H2O + H+ + dCTP => NH3 + dUTP | cytosol | 3.5.4.13 | dcd [Pyrde_RS06305] | -
ATP:dUDP phosphotransferase | ATP + dUDP <=> ADP + dUTP | cytosol | 2.7.4.6 | ndk [Pyrde_RS10150] | -
dUTP nucleotidohydrolase | H2O + dUTP => PPi + 2 H+ + dUMP | cytosol | 3.6.1.19, 3.6.1.23 | Pyrde_RS08060 | -
2'-Deoxyuridine 5'-monophosphate phosphohydrolase | H2O + dUMP => Phosphate + Deoxyuridine | cytosol | 3.1.3.5 | surE [Pyrde_RS04940] | -
deoxyuridine:orthophosphate 2-deoxy-D-ribosyltransferase | Phosphate + Deoxyuridine <=> Uracil + deoxyribose-1-phosphate | cytosol | 2.4.2.1, 2.4.2.23, 2.4.2.3 | Pyrde_RS08380 | -
UMP:diphosphate phospho-alpha-D-ribosyltransferase | Uracil + PRPP => PPi + H+ + UMP | cytosol | 2.4.2.9 | upp [Pyrde_RS08810] | -
Uridine:phosphate alpha-D-ribosyltransferase | Phosphate + Uridine <=> Uracil + Ribose 1-phosphate | cytosol | 2.4.2.2, 2.4.2.3 | udp [Pyrde_RS03250] | -
5,10-Methylenetetrahydrofolate:dUMP C-methyltransferase | 5-10-Methylenetetrahydrofolate + dUMP => dTMP + Dihydrofolate | cytosol | 2.1.1.45 | - | -
UTP:ammonia ligase(ADP-forming) | ATP + NH3 + UTP <=> ADP + Phosphate + CTP + 2 H+ | cytosol | 6.3.4.2 | Pyrde_RS03395 | -
CTP aminohydrolase | H2O + CTP + H+ => NH3 + UTP | cytosol | 3.5.4.13 | dcd [Pyrde_RS06305] | -
UTP:L-glutamine amido-ligase (ADP-forming) | H2O + ATP + L-Glutamine + UTP => ADP + Phosphate + L-Glutamate + CTP + 2 H+ | cytosol | 6.3.4.2 | Pyrde_RS03395 | -
2'-Deoxyuridine 5'-triphosphate:oxydized-thioredoxin 2'-oxidoreductase | UTP + trdrd => H2O + dUTP + trdox | cytosol | 1.17.4.2 | Pyrde_RS03770 | -
ATP:UDP phosphotransferase | ATP + UDP <=> ADP + UTP | cytosol | 2.7.4.6 | ndk [Pyrde_RS10150] | -
ATP:dCMP phosphotransferase | ATP + H+ + dCMP <=> ADP + dCDP | cytosol | 2.7.4.14, 2.7.4.25 | cmk [Pyrde_RS05070] | -
Orotidine-5'-phosphate:diphosphate phospho-alpha-D-ribosyl-transferase | PRPP + Orotate => PPi + H+ + Orotidylic acid | cytosol | 2.4.2.10 | pyrE [Pyrde_RS03380] | -
orotidine-5'-phosphate carboxy-lyase (UMP-forming) | H+ + Orotidylic acid => CO2 + UMP | cytosol | 4.1.1.23 | pyrF [Pyrde_RS03385] | -
(S)-Dihydroorotate amidohydrolase | H2O + S-Dihydroorotate <=> H+ + N-Carbamoyl-L-aspartate | cytosol | 3.5.2.3 | pyrC [Pyrde_RS03360] | -
ITP:cytidine 5'-phosphotransferase | ITP + Cytidine <=> CMP + H+ + IDP | cytosol | 2.7.1.48 | cmk [Pyrde_RS05070] | -
P1,P4-bis(5'-uridyl)-tetraphosphate uridylohydrolase | H2O + UppppU => UTP + H+ + UMP | cytosol | 3.6.1.17 | Pyrde_RS07625 | -
hydrogen-carbonate:L-glutamine amido-ligase (ADP-forming, carbamate-phosphorylating) | H2O + 2 ATP + L-Glutamine + H2CO3 => 2 ADP + Phosphate + L-Glutamate + 2 H+ + Carbamoylphosphate | cytosol | 6.3.5.5 | carB [Pyrde_RS01865] and carA [Pyrde_RS01870] | -
Carbamoyl-phosphate:L-aspartate carbamoyltransferase | L-Aspartate + Carbamoylphosphate => Phosphate + H+ + N-Carbamoyl-L-aspartate | cytosol | 2.1.3.2 | pyrB [Pyrde_RS03375] or pyrI [Pyrde_RS03370] | -
Deoxycytidine aminohydrolase | H2O + H+ + Deoxycytidine => NH3 + Deoxyuridine | cytosol | 3.5.4.14, 3.5.4.5 | Pyrde_RS07890 | -
ATP:dTDP phosphotransferase | ATP + dTDP <=> ADP + TTP | cytosol | 2.7.4.6 | ndk [Pyrde_RS10150] | -
Cytidine aminohydrolase | H2O + H+ + Cytidine => NH3 + Uridine | cytosol | 3.5.4.5 | Pyrde_RS07890 | -